O-Antigen repeat unit biosynthesis - Mixta hanseatica
KEGG pathway mhan00542
Organism: Mixta hanseatica (Prokaryotes > Bacteria > Enterobacteria > Mixta)
The steps and any description are KEGG's general ones. This genome's genes are matched to them by orthology.
Only part of this genome's gene assignments is listed here.
Class: Metabolism > Glycan biosynthesis and metabolism

Genes:
  wecA (K6958_13170): UDP-N-acetylglucosamine--undecaprenyl-phosphate N-acetylglucosaminephosphotransferase [K02851; EC 2.7.8.33, 2.7.8.35]
  wecA (K6958_19245): UDP-N-acetylglucosamine--undecaprenyl-phosphate N-acetylglucosaminephosphotransferase [K02851; EC 2.7.8.33, 2.7.8.35]
